Organism: Brachyspira hyodysenteriae WA1. Proteins placed by automatic annotation (unreviewed entries).

Sub-pathway: (S)-tetrahydrodipicolinate from L-aspartate
Step 1 of 4: aspartate kinase (EC 2.7.2.4). Genes: BHWA1_01701 (A0A3B6VEY2)
  L-aspartate + ATP = 4-phospho-L-aspartate + ADP [RHEA:23776]
Step 2 of 4: aspartate-semialdehyde dehydrogenase (EC 1.2.1.11). Genes: asd (BHWA1_01648, A0A3B6VHS3)
  L-aspartate 4-semialdehyde + phosphate + NADP(+) = 4-phospho-L-aspartate + NADPH + H(+) [RHEA:24284]

Sub-pathway: L-lysine from DL-2,6-diaminopimelate
Step 1 of 1: diaminopimelate decarboxylase (EC 4.1.1.20). Genes: lysA (BHWA1_00933, A0A3B6VEZ7)
  meso-2,6-diaminopimelate + H(+) = L-lysine + CO2 [RHEA:15101]

Pathway: L-lysine biosynthesis via DAP pathway (amino-acid biosynthesis) in Brachyspira hyodysenteriae WA1.
